# C5-Branched dibasic acid metabolism - Pantoea vagans C9-1
KEGG pathway pva00660
Organism: Pantoea vagans C9-1 (Prokaryotes > Bacteria > Enterobacteria > Pantoea)
Projected from a reference pathway through KEGG orthologs, so not all of it need apply to this organism.
Class: Metabolism > Carbohydrate metabolism

Isoleucine biosynthesis, pyruvate => 2-oxobutanoate (module M00535, partly present):
(1) Pyruvate => (R)-2-Methylmalate. Reaction R07399. No gene is listed for this step.
(2) (R)-2-Methylmalate <=> 2-Methylmaleate. (R)-2-Methylmalate <=> 2-Methylmaleate + H2O (R03896, EC 4.2.1.35). Catalysed by 3-isopropylmalate/(R)-2-methylmalate dehydratase large subunit: leuC (Pvag_0106); 3-isopropylmalate/(R)-2-methylmalate dehydratase small subunit: leuD (Pvag_0105).
(3) 2-Methylmaleate <=> D-erythro-3-Methylmalate. 2-Methylmaleate + H2O <=> D-erythro-3-Methylmalate (R03898, EC 4.2.1.35). Catalysed by 3-isopropylmalate/(R)-2-methylmalate dehydratase large subunit: leuC; 3-isopropylmalate/(R)-2-methylmalate dehydratase small subunit: leuD.
(4) D-erythro-3-Methylmalate <=> 2-Oxobutanoate. 2-Oxobutanoate + CO2 + NADH + H+ <=> D-erythro-3-Methylmalate + NAD+ (R00994, EC 1.1.1.85). Catalysed by 3-isopropylmalate dehydrogenase: leuB (Pvag_0107).

Further reactions:
Pyruvate => (S)-2-Acetolactate. (S)-2-Acetolactate + CO2 <=> 2 Pyruvate (R00226, EC 2.2.1.6). Catalysed by acetolactate synthase I/II/III large subunit: ilvI (Pvag_0109), ilvG (Pvag_3111), alsS (Pvag_pPag10120); acetolactate synthase I/III small subunit: ilvH (Pvag_0110); acetolactate synthase II small subunit: ilvM (Pvag_3110).
(S)-2-Acetolactate => (R)-Acetoin. (S)-2-Acetolactate <=> (R)-Acetoin + CO2 (R02948, EC 4.1.1.5). Catalysed by acetolactate decarboxylase: alsD (Pvag_pPag10119).
Itaconate <=> Itaconyl-CoA. ATP + Itaconate + CoA <=> ADP + Orthophosphate + Itaconyl-CoA (R02404, EC 6.2.1.5). Catalysed by succinyl-CoA synthetase alpha subunit: sucD (Pvag_0551); succinyl-CoA synthetase beta subunit: sucC (Pvag_0550).
